A KEGG organism pathway
Organism: Pandoraea pnomenusa RB38 (Prokaryotes > Bacteria > Betaproteobacteria > Pandoraea)
Genes are placed on KEGG's reference pathway by orthology. The organism may not use every step.

Reaction sequence 1 (genes listed for only part of it)
Step 1: GTP => 2,5-Diamino-6-(5-phospho-D-ribosylamino)pyrimidin-4(3H)-one. GTP + 4 H2O <=> Formate + 2,5-Diamino-6-(5-phospho-D-ribosylamino)pyrimidin-4(3H)-one + 2 Orthophosphate (R00425, EC 3.5.4.25). Catalysed by GTP cyclohydrolase II: DA70_08170; 3,4-dihydroxy 2-butanone 4-phosphate synthase / GTP cyclohydrolase II: DA70_10780.
Step 2: 2,5-Diamino-6-(5-phospho-D-ribosylamino)pyrimidin-4(3H)-one => 5-Amino-6-(5'-phosphoribosylamino)uracil. 2,5-Diamino-6-(5-phospho-D-ribosylamino)pyrimidin-4(3H)-one + H2O <=> 5-Amino-6-(5'-phosphoribosylamino)uracil + Ammonia (R03459, EC 3.5.4.26). Catalysed by diaminohydroxyphosphoribosylaminopyrimidine deaminase / 5-amino-6-(5-phosphoribosylamino)uracil reductase: DA70_10720.
Step 3: 5-Amino-6-(5'-phosphoribosylamino)uracil => 5-Amino-6-(5'-phospho-D-ribitylamino)uracil. 5-Amino-6-(5'-phospho-D-ribitylamino)uracil + NADP+ <=> 5-Amino-6-(5'-phosphoribosylamino)uracil + NADPH + H+ (R03458, EC 1.1.1.193). Catalysed by diaminohydroxyphosphoribosylaminopyrimidine deaminase / 5-amino-6-(5-phosphoribosylamino)uracil reductase: DA70_10720.
Step 4: 5-Amino-6-(5'-phospho-D-ribitylamino)uracil => 5-Amino-6-(1-D-ribitylamino)uracil. Reaction R07280. No gene is listed for this step.
Step 5: New starting compound: D-Ribulose 5-phosphate => L-3,4-Dihydroxybutan-2-one 4-phosphate. D-Ribulose 5-phosphate <=> L-3,4-Dihydroxybutan-2-one 4-phosphate + Formate (R07281, EC 4.1.99.12). Catalysed by 3,4-dihydroxy 2-butanone 4-phosphate synthase: DA70_24205; 3,4-dihydroxy 2-butanone 4-phosphate synthase / GTP cyclohydrolase II: DA70_10780.
Step 6: 5-Amino-6-(1-D-ribitylamino)uracil + L-3,4-Dihydroxybutan-2-one 4-phosphate => 6,7-Dimethyl-8-(D-ribityl)lumazine. 5-Amino-6-(1-D-ribitylamino)uracil + L-3,4-Dihydroxybutan-2-one 4-phosphate <=> 6,7-Dimethyl-8-(D-ribityl)lumazine + 2 H2O + Orthophosphate (R04457, EC 2.5.1.78). Catalysed by 6,7-dimethyl-8-ribityllumazine synthase: DA70_10785.
Step 7: 6,7-Dimethyl-8-(D-ribityl)lumazine => Riboflavin. 2 6,7-Dimethyl-8-(D-ribityl)lumazine <=> Riboflavin + 5-Amino-6-(1-D-ribitylamino)uracil (R00066, EC 2.5.1.9). Catalysed by riboflavin synthase: DA70_05945.
Step 8: Riboflavin => FMN. ATP + Riboflavin <=> ADP + FMN (R00549, EC 2.7.1.26). Catalysed by riboflavin kinase / FMN adenylyltransferase: DA70_21430.
Step 9: FMN => FAD. ATP + FMN <=> Diphosphate + FAD (R00161, EC 2.7.7.2). Catalysed by riboflavin kinase / FMN adenylyltransferase: DA70_21430.

Further reactions
* FMN => Riboflavin. FMN + H2O <=> Riboflavin + Orthophosphate (R00548, EC 3.1.3.2). Catalysed by 4-phytase / acid phosphatase: DA70_12870.
* FMN => Reduced FMN. Reduced FMN + NAD+ <=> FMN + NADH + H+ (R05705, EC 1.5.1.36). Catalysed by flavin-dependent trigonelline monooxygenase, reductase component: DA70_00815.
* Dimethylallyl phosphate + Reduced FMN => Prenylated FMNH2. Dimethylallyl phosphate + Reduced FMN <=> Prenylated FMNH2 + Orthophosphate (R11225, EC 2.5.1.129). Catalysed by flavin prenyltransferase: DA70_18645.
* FAD => FADH2. FADH2 + NAD+ <=> FAD + NADH + H+ (R09748, EC 1.5.1.36). Catalysed by flavin-dependent trigonelline monooxygenase, reductase component: DA70_00815.
* Dimethylallyl diphosphate => Dimethylallyl phosphate. Dimethylallyl diphosphate + H2O <=> Dimethylallyl phosphate + Orthophosphate (R12896, EC 3.6.1.-). Catalysed by ADP-ribose diphosphatase: DA70_06950.

Name of this pathway: Riboflavin metabolism - Pandoraea pnomenusa RB38
KEGG pathway ppno00740
Class: Metabolism > Metabolism of cofactors and vitamins
